A KEGG organism pathway
Organism: Methyloceanibacter caenitepidi (Prokaryotes > Bacteria > Alphaproteobacteria > Methyloceanibacter)
Derived from the reference map by orthology, which does not show that the pathway is active here.
Only part of this genome's gene assignments is listed here.

Reaction sequence 1 (genes listed for only part of it):
(1) Pyruvate => (R)-2-Methylmalate. Reaction R07399.
(2) (R)-2-Methylmalate <=> 2-Methylmaleate. (R)-2-Methylmalate <=> 2-Methylmaleate + H2O (R03896, EC 4.2.1.35). Catalysed by 3-isopropylmalate/(R)-2-methylmalate dehydratase large subunit: GL4_0077; 3-isopropylmalate/(R)-2-methylmalate dehydratase small subunit: GL4_0083.
(3) 2-Methylmaleate <=> D-erythro-3-Methylmalate. 2-Methylmaleate + H2O <=> D-erythro-3-Methylmalate (R03898, EC 4.2.1.35). Catalysed by 3-isopropylmalate/(R)-2-methylmalate dehydratase large subunit: GL4_0077; 3-isopropylmalate/(R)-2-methylmalate dehydratase small subunit: GL4_0083.
(4) D-erythro-3-Methylmalate <=> 2-Oxobutanoate. 2-Oxobutanoate + CO2 + NADH + H+ <=> D-erythro-3-Methylmalate + NAD+ (R00994, EC 1.1.1.85). Catalysed by 3-isopropylmalate dehydrogenase: GL4_0085.

Further reactions:
- Pyruvate => (S)-2-Acetolactate. (S)-2-Acetolactate + CO2 <=> 2 Pyruvate (R00226, EC 2.2.1.6). Catalysed by acetolactate synthase I/II/III large subunit: GL4_1611; acetolactate synthase I/III small subunit: GL4_1612.
- Propanoyl-CoA + Glyoxylate <=> L-erythro-3-Methylmalyl-CoA (R00934, EC 4.1.3.24). Catalysed by malyl-CoA/(S)-citramalyl-CoA lyase: GL4_3371.
- L-erythro-3-Methylmalyl-CoA <=> 2-Methylfumaryl-CoA. L-erythro-3-Methylmalyl-CoA <=> 2-Methylfumaryl-CoA + H2O (R05076, EC 4.2.1.148). Catalysed by 2-methylfumaryl-CoA hydratase: GL4_0095.
- Itaconate <=> Itaconyl-CoA. ATP + Itaconate + CoA <=> ADP + Orthophosphate + Itaconyl-CoA (R02404, EC 6.2.1.5). Catalysed by succinyl-CoA synthetase alpha subunit: GL4_0107; succinyl-CoA synthetase beta subunit: GL4_0106.
- (3S)-Citramalyl-CoA <=> Pyruvate. (3S)-Citramalyl-CoA <=> Acetyl-CoA + Pyruvate (R00237, EC 4.1.3.25). Catalysed by malyl-CoA/(S)-citramalyl-CoA lyase: GL4_3371.

The pathway described above: C5-Branched dibasic acid metabolism - Methyloceanibacter caenitepidi
KEGG pathway mcg00660
Class: Metabolism > Carbohydrate metabolism
